UDP-N-acetyl-alpha-D-glucosamine biosynthesis in Opisthocomus hoazin

Class: Nucleotide-sugar biosynthesis. Proteins placed by automatic annotation (unreviewed entries).

Sub-pathway: N-acetyl-alpha-D-glucosamine 1-phosphate from alpha-D-glucosamine 6-phosphate (route I)
Step 1 of 2: glucosamine-phosphate N-acetyltransferase (EC 2.3.1.4). Genes: N306_05178 (A0A091XNM8)
  D-glucosamine 6-phosphate + acetyl-CoA = N-acetyl-D-glucosamine 6-phosphate + CoA + H(+) [RHEA:10292]
Step 2 of 2: phosphoacetylglucosamine mutase (EC 5.4.2.3). Genes: N306_02173 (A0A091XDY9)
  N-acetyl-alpha-D-glucosamine 1-phosphate = N-acetyl-D-glucosamine 6-phosphate [RHEA:23804]

Sub-pathway: alpha-D-glucosamine 6-phosphate from D-fructose 6-phosphate
Step 1 of 1: glutamine--fructose-6-phosphate transaminase (isomerizing) (EC 2.6.1.16). Genes: N306_11941 (A0A091VUL6), N306_11997 (A0A091W9X4)
  D-fructose 6-phosphate + L-glutamine = D-glucosamine 6-phosphate + L-glutamate [RHEA:13237]
